Organism: Agromyces fucosus. Proteins placed by automatic annotation (unreviewed entries).

Sub-pathway: GMP from XMP (L-Gln route)
Step 1 of 1: GMP synthase (glutamine-hydrolyzing) (EC 6.3.5.2). Genes: guaA (ESP57_15030, A0A4Q2JNK9)
  XMP + L-glutamine + ATP + H2O = GMP + L-glutamate + AMP + diphosphate + 2 H(+) [RHEA:11680]

Pathway: GMP biosynthesis (purine metabolism) in Agromyces fucosus.
